Organism: Setaria italica. PlantSEED functional roles with their genes and reactions; genes were assigned by protein similarity to curated Arabidopsis enzymes.

Hexokinase (EC 2.7.1.1)
  genes: Si024585m, Si001164m, Si001323m, Si001129m, Si021809m, Si021993m
  ATP + beta-D-Glucose <=> ADP + H+ + beta-D-Glucose 6-phosphate
  ATP + MANNOSE <=> ADP + H+ + D-mannose-6-phosphate
  ATP + alpha-D-Galactose <=> ADP + H+ + D-Galactose 1-phosphate
  ATP + alpha-D-Glucose <=> ADP + H+ + alpha-D-Glucose 6-phosphate
  ATP + beta-D-Fructose <=> ADP + H+ + beta-D-Fructose 6-phosphate
Alpha,alpha-trehalose-phosphate synthase [UDP-forming] (EC 2.4.1.15)
  genes: Si028904m, Si013243m, Si016303m, Si000238m, Si000262m, Si029154m, Si034211m, Si013282m, Si019524m, Si021103m
  UDP-glucose + alpha-D-Glucose 6-phosphate <=> UDP + H+ + Trehalose 6-phosphate
Trehalose-6-phosphate phosphatase (EC 3.1.3.12)
  genes: Si028904m, Si013243m, Si016303m, Si000238m, Si000262m, Si029154m, Si034211m, Si013282m, Si019524m, Si032762m, Si036153m, Si006695m, Si013916m, Si036430m, Si017566m, Si030376m, Si017585m, Si030218m, Si030171m
  H2O + Trehalose 6-phosphate <=> Phosphate + TRHL
Trehalase (EC 3.2.1.28)
  genes: Si034760m
  H2O + TRHL <=> 2 beta-D-Glucose

PlantSEED subsystem: Trehalose  metabolism.
Class: Carbohydrates
MetaCyc pathways covered: trehalose degradation II (cytosolic); trehalose biosynthesis I